Organism: Candidatus Chloroploca asiatica. Proteins placed by automatic annotation (unreviewed entries).

Sub-pathway: GMP from XMP (L-Gln route)
Step 1 of 1: GMP synthase (glutamine-hydrolyzing) (EC 6.3.5.2). Genes: guaA (A9Q02_13675, A0A2H3KUW3)
  XMP + L-glutamine + ATP + H2O = GMP + L-glutamate + AMP + diphosphate + 2 H(+) [RHEA:11680]

Pathway: GMP biosynthesis (purine metabolism) in Candidatus Chloroploca asiatica.
